# KN538753.1_FG048 targets

Organism: Oryza longistaminata
Source: PlantRegMap
Method: promoter motif matches that lie in conserved elements or pass the FunTFBS conservation filter

Targets with a functional binding site (FunTFBS) (1):
KN539145.1_FG006

Targets with a motif in a conserved element (70):
KN538763.1_FG013, KN539844.1_FG006, KN539443.1_FG006, KN538979.1_FG014, KN539012.1_FG009, KN539469.1_FG008, KN539879.1_FG002, KN538789.1_FG003, KN538835.1_FG033, KN538684.1_FG152, KN539236.1_FG004, KN539370.1_FG004, KN539180.1_FG015, KN539802.1_FG005, KN540286.1_FG002, KN538814.1_FG049, KN540023.1_FG005, KN539143.1_FG005, KN538866.1_FG007, KN538686.1_FG095, KN539827.1_FG009, KN540801.1_FG001, KN539719.1_FG006, KN539183.1_FG016, KN539633.1_FG003,
KN538692.1_FG069, KN538943.1_FG003, KN540516.1_FG007, KN538724.1_FG053, KN539428.1_FG007, KN538760.1_FG050, KN538722.1_FG077, KN539689.1_FG004, KN539371.1_FG001, KN538730.1_FG006, KN541828.1_FG001, KN538707.1_FG029, KN538714.1_FG045, KN538756.1_FG050, KN539673.1_FG008, KN539022.1_FG006, KN540832.1_FG004, KN538838.1_FG003, KN538802.1_FG021, KN538733.1_FG054, KN540949.1_FG002, KN540626.1_FG001, KN539906.1_FG002, KN539381.1_FG001, KN539034.1_FG021,
KN538918.1_FG005, KN538756.1_FG055, KN538787.1_FG013, KN538881.1_FG013, KN538750.1_FG001, KN539241.1_FG016, KN539075.1_FG006, KN539057.1_FG001, KN539229.1_FG008, KN542792.1_FG001, KN538911.1_FG012, KN542245.1_FG001, KN539615.1_FG007, KN539850.1_FG008, KN539612.1_FG003, KN538722.1_FG028, KN538710.1_FG037, KN540336.1_FG003, KN538825.1_FG002, KN538715.1_FG056
